Organism: Ectopseudomonas chengduensis. Proteins placed by automatic annotation (unreviewed entries).

Sub-pathway: L-valine from pyruvate
Step 1 of 4: acetolactate synthase (EC 2.2.1.6). Genes: SAMN05216576_112196 (A0A1G6SXB3), SAMN05216576_112197 (A0A1G6SXD1)
  2 pyruvate + H(+) = (2S)-2-acetolactate + CO2 [RHEA:25249]
Step 2 of 4: ketol-acid reductoisomerase (NADP(+)) (EC 1.1.1.86); ketol-acid reductoisomerase [NAD(P)(+)] (EC 1.1.1.383). Genes: ilvC (SAMN05216576_112199, A0A1G6SWW7)
  (2R)-2,3-dihydroxy-3-methylbutanoate + NADP(+) = (2S)-2-acetolactate + NADPH + H(+) [RHEA:22068]
  (2R,3R)-2,3-dihydroxy-3-methylpentanoate + NADP(+) = (S)-2-ethyl-2-hydroxy-3-oxobutanoate + NADPH + H(+) [RHEA:13493]
Step 3 of 4: dihydroxy-acid dehydratase (EC 4.2.1.9). Genes: ilvD (SAMN05216576_113144, A0A1G6TCM7)
  (2R)-2,3-dihydroxy-3-methylbutanoate = 3-methyl-2-oxobutanoate + H2O [RHEA:24809]
  (2R,3R)-2,3-dihydroxy-3-methylpentanoate = (S)-3-methyl-2-oxopentanoate + H2O [RHEA:27694]
Step 4 of 4: branched-chain-amino-acid transaminase (EC 2.6.1.42). Genes: ilvE (SAMN05216576_101818, A0A1G6JQV5)
  L-leucine + 2-oxoglutarate = 4-methyl-2-oxopentanoate + L-glutamate [RHEA:18321]
  L-valine + 2-oxoglutarate = 3-methyl-2-oxobutanoate + L-glutamate [RHEA:24813]
  L-isoleucine + 2-oxoglutarate = (S)-3-methyl-2-oxopentanoate + L-glutamate [RHEA:24801]

Pathway: L-valine biosynthesis (amino-acid biosynthesis) in Ectopseudomonas chengduensis.
